L-threonine biosynthesis in Haloferax volcanii DS2

Class: Amino-acid biosynthesis. Proteins placed by automatic annotation (unreviewed entries).

Sub-pathway: L-threonine from L-aspartate
Step 1 of 5: aspartate kinase (EC 2.7.2.4). Genes: lysC (HVO_0008, D4GYK3)
  L-aspartate + ATP = 4-phospho-L-aspartate + ADP [RHEA:23776]
Step 4 of 5: homoserine kinase (EC 2.7.1.39). Genes: thrB (HVO_2338, D4GWI7)
  L-homoserine + ATP = O-phospho-L-homoserine + ADP + H(+) [RHEA:13985]
Step 5 of 5: threonine synthase (EC 4.2.3.1). Genes: thrC3 (HVO_2969, D4GY38)
  O-phospho-L-homoserine + H2O = L-threonine + phosphate [RHEA:10840]

Not placed at a step:
Other members. Genes: hom2 (HVO_0601, D4GSJ6), hom1 (HVO_0358, D4GZY5)
